Glycine biosynthesis in Cellulomonas triticagri

Class: Amino-acid biosynthesis. Proteins placed by automatic annotation (unreviewed entries).

Sub-pathway: glycine from L-serine
Step 1 of 1: glycine hydroxymethyltransferase (EC 2.1.2.1). Genes: glyA (EBM89_14625, A0A3M2IYB7)
  (6R)-5,10-methylene-5,6,7,8-tetrahydrofolate + glycine + H2O = (6S)-5,6,7,8-tetrahydrofolate + L-serine [RHEA:15481]
